Organism: Oleispira antarctica RB-8. Proteins placed by automatic annotation (unreviewed entries).

Sub-pathway: D-glycero-alpha-D-manno-heptose 7-phosphate and D-glycero-beta-D-manno-heptose 7-phosphate from sedoheptulose 7-phosphate
Step 1 of 1: D-sedoheptulose-7-phosphate isomerase (EC 5.3.1.28). Genes: gmhA (OLEAN_C30380, R4YUX6)
  2 D-sedoheptulose 7-phosphate = D-glycero-alpha-D-manno-heptose 7-phosphate + D-glycero-beta-D-manno-heptose 7-phosphate [RHEA:27489]

Pathway: D-glycero-D-manno-heptose 7-phosphate biosynthesis (carbohydrate biosynthesis) in Oleispira antarctica RB-8.
